RNA biosynthesis > transcriptional regulation > MYB  transcription factor superfamily > transcription factor (REVEILLE)
Gossypium hirsutum, MapMan bin assignment (PLAZA 5.0)

Identifier: 15.5.2.4
Parent bin: RNA biosynthesis > transcriptional regulation > MYB  transcription factor superfamily

Genes assigned to this bin (22):
Gohir.A07G061400, Gohir.A08G132400, Gohir.A09G051400, Gohir.A09G160800, Gohir.A10G180450, Gohir.A11G012600, Gohir.A11G091800, Gohir.A11G101800, Gohir.A12G117400, Gohir.A12G117500, Gohir.A12G254000, Gohir.A12G272500, Gohir.D07G066100, Gohir.D08G153800, Gohir.D09G156500, Gohir.D11G011800, Gohir.D11G096600, Gohir.D11G106400, Gohir.D12G121000, Gohir.D12G121100, Gohir.D12G256300, Gohir.D12G273200
